MapMan bin: Protein homeostasis > protein quality control > ribosome-associated chaperone activities
Species: Oryza sativa Japonica Group
Database: MapMan bin assignment (MapMan store resource 541)
Identifier: 19.1.2
Parent bin: Protein homeostasis > protein quality control
Child terms with annotated genes: Protein homeostasis > protein quality control > ribosome-associated chaperone activities > NAC chaperone heterodimer (8); Protein homeostasis > protein quality control > ribosome-associated chaperone activities > co-chaperone (Jjj1) (1); Protein homeostasis > protein quality control > ribosome-associated chaperone activities > co-chaperone (ZRF) (1)

Protein homeostasis > protein quality control > ribosome-associated chaperone activities > NAC chaperone heterodimer (8):
LOC4331439, LOC4334799, LOC_Os07g22450, LOC4338602, LOC9270256, LOC4331347, LOC4326505, LOC4348929

Protein homeostasis > protein quality control > ribosome-associated chaperone activities > co-chaperone (Jjj1) (1):
LOC4352284

Protein homeostasis > protein quality control > ribosome-associated chaperone activities > co-chaperone (ZRF) (1):
LOC9268633
